# Cellular respiration > pyruvate oxidation > mitochondrial pyruvate dehydrogenase complex > component E1 heterodimer

Organism: Digitaria exilis
Source: MapMan bin assignment (PLAZA 5.0)

Cellular respiration > pyruvate oxidation > mitochondrial pyruvate dehydrogenase complex > component E1 heterodimer > subunit alpha (4):
- Dexi1A01G0026920
- Dexi1B01G0025770
- Dexi4A01G0010010
- Dexi4B01G0010350

Cellular respiration > pyruvate oxidation > mitochondrial pyruvate dehydrogenase complex > component E1 heterodimer > subunit beta (4):
Dexi2A01G0022790 Dexi2B01G0021400 Dexi6A01G0019610 Dexi6B01G0018640

Identifier: 2.2.1.1
Parent bin: Cellular respiration > pyruvate oxidation > mitochondrial pyruvate dehydrogenase complex
Child terms with annotated genes: Cellular respiration > pyruvate oxidation > mitochondrial pyruvate dehydrogenase complex > component E1 heterodimer > subunit alpha (4); Cellular respiration > pyruvate oxidation > mitochondrial pyruvate dehydrogenase complex > component E1 heterodimer > subunit beta (4)
